Tyrosine metabolism - Kangiella geojedonensis
KEGG pathway kge00350
Organism: Kangiella geojedonensis (Prokaryotes > Bacteria > other Gammaproteobacteria > Kangiella)
Genes are placed on KEGG's reference pathway by orthology. The organism may not use every step.
Class: Metabolism > Amino acid metabolism

Tyrosine degradation, tyrosine => homogentisate (module M00044, partly present)
1) L-Tyrosine <=> 3-(4-Hydroxyphenyl)pyruvate. L-Tyrosine + 2-Oxoglutarate <=> 3-(4-Hydroxyphenyl)pyruvate + L-Glutamate (R00734, EC 2.6.1.1, 2.6.1.9). Catalysed by aspartate aminotransferase: TQ33_1413; histidinol-phosphate aminotransferase: TQ33_1429, TQ33_1467.
2) 3-(4-Hydroxyphenyl)pyruvate => Homogentisate. 3-(4-Hydroxyphenyl)pyruvate + Oxygen <=> Homogentisate + CO2 (R02521, EC 1.13.11.27). Catalysed by 4-hydroxyphenylpyruvate dioxygenase: TQ33_0928.
3) Homogentisate => 4-Maleylacetoacetate. Homogentisate + Oxygen <=> 4-Maleylacetoacetate (R02519, EC 1.13.11.5). Catalysed by homogentisate 1,2-dioxygenase: TQ33_0929.
4) 4-Maleylacetoacetate <=> 4-Fumarylacetoacetate (R03181, EC 5.2.1.2). Catalysed by maleylacetoacetate isomerase: TQ33_0931.
5) 4-Fumarylacetoacetate => Acetoacetate + Fumarate. Acetoacetate + Fumarate <=> 4-Fumarylacetoacetate + H2O (R01364, EC 3.7.1.2). Catalysed by fumarylacetoacetate (FAA) hydrolase: TQ33_0930.

Further reactions
  3-Fumarylpyruvate => Pyruvate + Fumarate. 3-Fumarylpyruvate + H2O <=> Fumarate + Pyruvate (R01085, EC 3.7.1.20). Catalysed by fumarylpyruvate hydrolase: TQ33_1800.
  Succinate semialdehyde => Succinate. Succinate semialdehyde + NAD+ + H2O <=> Succinate + NADH + H+ (R00713, EC 1.2.1.16). Catalysed by succinate-semialdehyde dehydrogenase / glutarate-semialdehyde dehydrogenase: TQ33_1098.
  Succinate semialdehyde => Succinate. Succinate semialdehyde + NADP+ + H2O <=> Succinate + NADPH + H+ (R00714, EC 1.2.1.16, 1.2.1.79). Catalysed by succinate-semialdehyde dehydrogenase / glutarate-semialdehyde dehydrogenase: TQ33_1098.
  3,4-Dihydroxyphenylethyleneglycol <=> 3,4-Dihydroxymandelaldehyde. 3,4-Dihydroxyphenylethyleneglycol + NAD+ <=> 3,4-Dihydroxymandelaldehyde + NADH + H+ (R04880, EC 1.1.1.1). Catalysed by S-(hydroxymethyl)glutathione dehydrogenase / alcohol dehydrogenase: TQ33_0996.
